Fructose and mannose metabolism - Pseudomonas umsongensis
KEGG pathway pum00051
Organism: Pseudomonas umsongensis (Prokaryotes > Bacteria > other Gammaproteobacteria > Pseudomonas)
Genes are placed on KEGG's reference pathway by orthology. The organism may not use every step.
Only part of this genome's gene assignments is listed here.
Class: Metabolism > Carbohydrate metabolism

[GDP-Man biosynthesis, Fru-6P => GDP-Man (module M01000, complete in this genome)]
Step 1: D-Fructose 6-phosphate <=> D-Mannose 6-phosphate. D-Mannose 6-phosphate <=> D-Fructose 6-phosphate (R00772, EC 5.3.1.8). Catalysed by mannose-1-phosphate guanylyltransferase / mannose-6-phosphate isomerase: HGP31_04920, HGP31_09070.
Step 2: D-Mannose 6-phosphate <=> D-Mannose 1-phosphate (R01818, EC 5.4.2.8). Catalysed by phosphomannomutase / phosphoglucomutase: HGP31_00115, HGP31_09075.
Step 3: D-Mannose 1-phosphate => GDP-mannose. GTP + D-Mannose 1-phosphate <=> Diphosphate + GDP-mannose (R00885, EC 2.7.7.13). Catalysed by mannose-1-phosphate guanylyltransferase / mannose-6-phosphate isomerase: HGP31_04920, HGP31_09070.

[GDP-6-deoxy-Tal biosynthesis, GDP-Man => GDP-6-deoxy-Tal (module M01019, complete in this genome)]
Step 1: GDP-mannose => GDP-4-dehydro-6-deoxy-D-mannose. GDP-mannose <=> GDP-4-dehydro-6-deoxy-D-mannose + H2O (R00888, EC 4.2.1.47). Catalysed by GDPmannose 4,6-dehydratase: gmd (HGP31_09120).
Step 2: GDP-4-dehydro-6-deoxy-D-mannose => GDP-6-deoxy-D-talose. GDP-6-deoxy-D-talose + NAD+ <=> GDP-4-dehydro-6-deoxy-D-mannose + NADH + H+ (R03396, EC 1.1.1.135). Catalysed by GDP-6-deoxy-D-talose 4-dehydrogenase: HGP31_09110. Alternatively: GDP-6-deoxy-D-talose + NADP+ <=> GDP-4-dehydro-6-deoxy-D-mannose + NADPH + H+ (R03398, EC 1.1.1.135). Catalysed by GDP-6-deoxy-D-talose 4-dehydrogenase: HGP31_09110.

[Further reactions]
- D-Fructose => D-Fructose 6-phosphate. ATP + D-Fructose <=> ADP + D-Fructose 6-phosphate (R00760, EC 2.7.1.4). Catalysed by fructokinase: HGP31_16235.
- D-Fructose 1,6-bisphosphate => D-Fructose 6-phosphate. D-Fructose 1,6-bisphosphate + H2O <=> D-Fructose 6-phosphate + Orthophosphate (R00762, EC 3.1.3.11). Catalysed by fructose-1,6-bisphosphatase I: HGP31_02025.
- D-Fructose 1,6-bisphosphate <=> D-Glyceraldehyde 3-phosphate. D-Fructose 1,6-bisphosphate <=> Glycerone phosphate + D-Glyceraldehyde 3-phosphate (R01068, EC 4.1.2.13). Catalysed by fructose-bisphosphate aldolase, class II: fba (HGP31_29080).
- D-Glyceraldehyde 3-phosphate <=> Glycerone phosphate (R01015, EC 5.3.1.1). Catalysed by triosephosphate isomerase (TIM): HGP31_04085.
- D-Fructose 1-phosphate <=> Glycerone phosphate + D-Glyceraldehyde (R02568, EC 4.1.2.13). Catalysed by fructose-bisphosphate aldolase, class II: fba.
- D-Fructose 1-phosphate => D-Fructose 1,6-bisphosphate. ATP + D-Fructose 1-phosphate <=> ADP + D-Fructose 1,6-bisphosphate (R13203, EC 2.7.1.56). Catalysed by 1-phosphofructokinase: pfkB (HGP31_04195).
- D-Fructose => D-Fructose 1-phosphate. Protein N(pi)-phospho-L-histidine + D-Fructose <=> Protein histidine + D-Fructose 1-phosphate (R03232, EC 2.7.1.202). Catalysed by fructose PTS system EIIBC or EIIC component: HGP31_04200.
- GDP-mannose => GDP-D-mannuronate. GDP-mannose + H2O + 2 NAD+ <=> GDP-D-mannuronate + 2 NADH + 2 H+ (R00880, EC 1.1.1.132). Catalysed by GDP-mannose 6-dehydrogenase: HGP31_04975.
- GDP-D-mannuronate => (beta-D-Mannuronate)n. GDP-D-mannuronate + (beta-D-Mannuronate)n <=> (beta-D-Mannuronate)n + GDP (R08692, EC 2.4.1.33). Catalysed by mannuronan synthase: HGP31_04970; mannuronan synthase: HGP31_04965.
- (beta-D-Mannuronate)n <=> (Alginate)n (R08693, EC 5.1.3.37). Catalysed by mannuronan 5-epimerase: HGP31_04950.
- (Alginate)n <=> Oligouronide with 4-deoxy-alpha-L-erythro-hex-4-enopyranuronosyl group (R03706, EC 4.2.2.3). Catalysed by poly(beta-D-mannuronate) lyase: HGP31_04940.
- L-Rhamnonate => 2-Dehydro-3-deoxy-L-rhamnonate. L-Rhamnonate <=> 2-Dehydro-3-deoxy-L-rhamnonate + H2O (R03774, EC 4.2.1.90). Catalysed by L-rhamnonate dehydratase: rhmD (HGP31_21510).
- 2,4-Diketo-3-deoxy-L-fuconate => (S)-Lactate. 2,4-Diketo-3-deoxy-L-fuconate + H2O <=> (S)-Lactate + Pyruvate (R10691, EC 3.7.1.26). Catalysed by 2,4-didehydro-3-deoxy-L-rhamnonate hydrolase: HGP31_16850.
- L-Fuculose 1-phosphate => (S)-Lactaldehyde + Glycerone phosphate. L-Fuculose 1-phosphate <=> Glycerone phosphate + (S)-Lactaldehyde (R02262, EC 4.1.2.17). Catalysed by L-fuculose-phosphate aldolase: HGP31_07100.
- L-Fucose => L-Fucono-1,5-lactone. L-Fucose + NAD+ <=> L-Fucono-1,5-lactone + NADH + H+ (R08926, EC 1.1.1.122). Catalysed by D-threo-aldose 1-dehydrogenase: HGP31_19550.
- D-Mannitol 1-phosphate <=> Mannitol. D-Mannitol 1-phosphate + H2O <=> Mannitol + Orthophosphate (R02167, EC 3.1.3.22). Catalysed by mannitol-1-/sugar-/sorbitol-6-phosphatase: HGP31_19640.

[Modules complete in this genome]
- GDP-Man biosynthesis, Fru-6P => GDP-Man (M01000)
- GDP-6-deoxy-Tal biosynthesis, GDP-Man => GDP-6-deoxy-Tal (M01019)
